# PCDHB5
Organism: Macaca mulatta

Ligands in cell-cell communication lists:
- PCDHB5: listed by ConnectomeDB2025; inferred from the human pair; PMID 25171406, 35253643